Organism: Glycine max
Source: MapMan bin assignment (MapMan store resource 533)

Genes assigned to this bin (14):
glyma.05g082300 glyma.11g059000 glyma.17g180000 LOC100792590 LOC100793054 LOC100800632 LOC100802182 LOC100805367 LOC100809435 LOC100812310 LOC100816134 LOC100817860 LOC106794124 LOC112997603

MapMan bin: External stimuli response > pathogen > effector-triggered immunity (ETI) network > TNL-mediated effector-triggered immunity > regulatory protein (NRG)
Identifier: 26.9.2.1.3
Parent bin: External stimuli response > pathogen > effector-triggered immunity (ETI) network > TNL-mediated effector-triggered immunity
